Galactose metabolism - Erigeron canadensis (horseweed)
KEGG pathway ecad00052
Organism: Erigeron canadensis (horseweed) (Eukaryotes > Plants > Eudicots > Daisy family)
Genes are placed on KEGG's reference pathway by orthology. The organism may not use every step.
Class: Metabolism > Carbohydrate metabolism

[Galactose degradation, Leloir pathway, galactose => alpha-D-glucose-1P (module M00632, partly present)]
1) D-Galactose <=> alpha-D-Galactose (R10619, EC 5.1.3.3). Catalysed by aldose 1-epimerase: 122586930, 122588283, 122603310.
2) alpha-D-Galactose => alpha-D-Galactose 1-phosphate. Reaction R01092. No gene is listed for this step.
3) alpha-D-Galactose 1-phosphate + UDP-glucose <=> UDP-alpha-D-galactose + D-Glucose 1-phosphate. UDP-glucose + alpha-D-Galactose 1-phosphate <=> D-Glucose 1-phosphate + UDP-alpha-D-galactose (R00955, EC 2.7.7.12). Catalysed by UDPglucose--hexose-1-phosphate uridylyltransferase: 122584205.
4) UDP-alpha-D-galactose <=> UDP-glucose. UDP-glucose <=> UDP-alpha-D-galactose (R00291, EC 5.1.3.2). Catalysed by UDP-glucose 4-epimerase: 122578087, 122585325, 122599326, 122611061.

[Further reactions]
  D-Tagatose 6-phosphate <=> D-Tagatose 1,6-bisphosphate. D-Tagatose 6-phosphate + ATP <=> D-Tagatose 1,6-bisphosphate + ADP (R03236, EC 2.7.1.11). Catalysed by 6-phosphofructokinase 1: 122578095, 122582091, 122591128, 122593887, 122598234, 122599658, 122609990.
  D-Tagatose 6-phosphate <=> D-Tagatose 1,6-bisphosphate. CTP + D-Tagatose 6-phosphate <=> CDP + D-Tagatose 1,6-bisphosphate (R03237, EC 2.7.1.11). Catalysed by 6-phosphofructokinase 1: 122578095, 122582091, 122591128, 122593887, 122598234, 122599658, 122609990.
  D-Tagatose 6-phosphate <=> D-Tagatose 1,6-bisphosphate. UTP + D-Tagatose 6-phosphate <=> UDP + D-Tagatose 1,6-bisphosphate (R03238, EC 2.7.1.11). Catalysed by 6-phosphofructokinase 1: 122578095, 122582091, 122591128, 122593887, 122598234, 122599658, 122609990.
  D-Tagatose 6-phosphate <=> D-Tagatose 1,6-bisphosphate. ITP + D-Tagatose 6-phosphate <=> IDP + D-Tagatose 1,6-bisphosphate (R03239, EC 2.7.1.11). Catalysed by 6-phosphofructokinase 1: 122578095, 122582091, 122591128, 122593887, 122598234, 122599658, 122609990.
  alpha-D-Galactose 1-phosphate <=> UDP-alpha-D-galactose. UTP + alpha-D-Galactose 1-phosphate <=> Diphosphate + UDP-alpha-D-galactose (R00502, EC 2.7.7.64). Catalysed by UDP-sugar pyrophosphorylase: 122603150, 122609402.
  Lactose => alpha-D-Glucose + D-Galactose. Lactose + H2O <=> alpha-D-Glucose + D-Galactose (R01678, EC 3.2.1.23). Catalysed by beta-galactosidase: 122603026; beta-galactosidase: 122589094.
  alpha-D-Glucose <=> alpha-D-Glucose 6-phosphate. ATP + alpha-D-Glucose <=> ADP + alpha-D-Glucose 6-phosphate (R01786, EC 2.7.1.1). Catalysed by hexokinase: 122580277, 122585352, 122595225, 122603147, 122607302.
  Galactan => D-Galactose. Galactan + H2O <=> D-Galactose + Galactan (R01105, EC 3.2.1.23). Catalysed by beta-galactosidase: 122603026.
  UDP-alpha-D-galactose => alpha-D-Galactosyl-(1->3)-1D-myo-inositol. UDP-alpha-D-galactose + myo-Inositol <=> UDP + alpha-D-Galactosyl-(1->3)-1D-myo-inositol (R01192, EC 2.4.1.123). Catalysed by inositol 3-alpha-galactosyltransferase: 122578645, 122585532, 122607427, 122607897.
  alpha-D-Galactosyl-(1->3)-1D-myo-inositol <=> D-Galactose + myo-Inositol. alpha-D-Galactosyl-(1->3)-1D-myo-inositol + H2O <=> myo-Inositol + D-Galactose (R01194, EC 3.2.1.22). Catalysed by alpha-galactosidase: 122580685, 122586956, 122606147.
  Sucrose + alpha-D-Galactosyl-(1->3)-1D-myo-inositol => Raffinose. alpha-D-Galactosyl-(1->3)-1D-myo-inositol + Sucrose <=> myo-Inositol + Raffinose (R02411, EC 2.4.1.82). Catalysed by raffinose synthase: 122578929, 122579738, 122583930, 122595291, 122611304.
  Raffinose => Sucrose. Raffinose + H2O <=> D-Galactose + Sucrose (R01103, EC 3.2.1.22). Catalysed by alpha-galactosidase: 122580685, 122586956, 122606147.
  Sucrose => D-Glucose + D-Fructose. Sucrose + H2O <=> D-Fructose + D-Glucose (R00801, EC 3.2.1.20, 3.2.1.26). Catalysed by alpha-glucosidase: 122589864; beta-fructofuranosidase: 122579049, 122581484, 122586939, 122587999, 122591139, 122592370, 122600210, 122604378, 122605686, 122605841, 122606985, 122607588; beta-fructofuranosidase: 122578282, 122579886, 122584696, 122598029, 122603923.
  Raffinose => Melibiose. Raffinose + H2O <=> Melibiose + D-Fructose (R02410, EC 3.2.1.26). Catalysed by beta-fructofuranosidase: 122579049, 122581484, 122586939, 122587999, 122591139, 122592370, 122600210, 122604378, 122605686, 122605841, 122606985, 122607588; beta-fructofuranosidase: 122578282, 122579886, 122584696, 122598029, 122603923.
  Melibiose => D-Galactose + D-Glucose. Melibiose + H2O <=> D-Galactose + D-Glucose (R01101, EC 3.2.1.22). Catalysed by alpha-galactosidase: 122580685, 122586956, 122606147.
  Stachyose => D-Galactose + Raffinose. Stachyose + H2O <=> Raffinose + D-Galactose (R03634, EC 3.2.1.22). Catalysed by alpha-galactosidase: 122580685, 122586956, 122606147.
  Stachyose => D-Gal alpha 1->6D-Gal alpha 1->6D-Glucose. Stachyose + H2O <=> D-Gal alpha 1->6D-Gal alpha 1->6D-Glucose + D-Fructose (R03635, EC 3.2.1.26). Catalysed by beta-fructofuranosidase: 122579049, 122581484, 122586939, 122587999, 122591139, 122592370, 122600210, 122604378, 122605686, 122605841, 122606985, 122607588; beta-fructofuranosidase: 122578282, 122579886, 122584696, 122598029, 122603923.
  D-Gal alpha 1->6D-Gal alpha 1->6D-Glucose => Melibiose + D-Galactose. D-Gal alpha 1->6D-Gal alpha 1->6D-Glucose + H2O <=> D-Galactose + Melibiose (R05549, EC 3.2.1.22). Catalysed by alpha-galactosidase: 122580685, 122586956, 122606147.
  D-Glucose 1-phosphate <=> UDP-glucose. UTP + D-Glucose 1-phosphate <=> Diphosphate + UDP-glucose (R00289, EC 2.7.7.64, 2.7.7.9). Catalysed by UTP--glucose-1-phosphate uridylyltransferase: 122592285, 122609978; UDP-sugar pyrophosphorylase: 122603150, 122609402.
  D-Glucose 1-phosphate <=> alpha-D-Glucose 6-phosphate (R00959, EC 5.4.2.2). Catalysed by phosphoglucomutase: 122586521, 122596646.
  3-beta-D-Galactosyl-sn-glycerol <=> Glycerol + D-Galactose. 3-beta-D-Galactosyl-sn-glycerol + H2O <=> D-Galactose + Glycerol (R01104, EC 3.2.1.22). Catalysed by alpha-galactosidase: 122580685, 122586956, 122606147.
  Epimelibiose <=> D-Mannose + D-Galactose. Epimelibiose + H2O <=> D-Mannose + D-Galactose (R01329, EC 3.2.1.22). Catalysed by alpha-galactosidase: 122580685, 122586956, 122606147.
  Melibiitol <=> D-Sorbitol + D-Galactose. Melibiitol + H2O <=> D-Sorbitol + D-Galactose (R02926, EC 3.2.1.22). Catalysed by alpha-galactosidase: 122580685, 122586956, 122606147.

[Other genes on the map]
  122602892: probable alkaline/neutral invertase
  122604375: probable alkaline/neutral invertase
  122606639: probable alkaline/neutral invertase
